Citric acid cycle in Bacillus licheniformis ERR2230161
Subsystem of AGORA2 Bacillus licheniformis ERR2230161, a genome-scale metabolic model of Bacillus licheniformis ERR2230161, version 2.01. It holds 20 reactions and 16 genes.

reaction | equation | compartment | EC | gene rule | PMID
ACONTa: aconitase (half-reaction A, Citrate hydro-lyase) | Citrate ⇌ cis-Aconitate + H2O | cytosol | 4.2.1.3 | ERR2230161.contigs.RAST.CDS.1046 and ERR2230161.contigs.RAST.CDS.1046 | -
ACONTb: aconitase (half-reaction B, Isocitrate hydro-lyase) | cis-Aconitate + H2O ⇌ Isocitrate | cytosol | 4.2.1.3 | ERR2230161.contigs.RAST.CDS.1046 and ERR2230161.contigs.RAST.CDS.1046 | -
ICDHxi: isocitrate dehydrogenase NAD irreversible | Isocitrate + NAD+ → 2-Oxoglutarate + CO2 + NADH | cytosol | - | - | -
ICDHyr: isocitrate dehydrogenase (NADP) | Isocitrate + NADP+ ⇌ 2-Oxoglutarate + CO2 + NADPH | cytosol | 1.1.1.42 | - | -
r0163c: 2-oxoglutarate dehydrogenase | 2-Oxoglutarate + H+ + Thiamine diphosphate → 3-Carboxy-1-hydroxypropyl-ThPP + CO2 | cytosol | 1.2.4.2 | ERR2230161.contigs.RAST.CDS.2012 | -
3CARLPDH: 3-Carboxy-1-hydroxypropyl-ThPP:lipoamide | 3-Carboxy-1-hydroxypropyl-ThPP + lipoamide ⇌ S-Succinyldihydrolipoamide + Thiamine diphosphate | cytosol | 1.2.4.2 | ERR2230161.contigs.RAST.CDS.2012 | -
ICL: Isocitrate lyase | Isocitrate → glyoxylate + Succinate | cytosol | 4.1.3.1 | ERR2230161.contigs.RAST.CDS.1453 | -
SUCD1: succinate dehydrogenase | FAD + Succinate ⇌ FADH2 + Fumarate | cytosol | 1.3.5.2 | ERR2230161.contigs.RAST.CDS.3976 and ERR2230161.contigs.RAST.CDS.3977 and ERR2230161.contigs.RAST.CDS.3978 | -
FRD2: fumarate reductase | Fumarate + Menaquinol 8 → Menaquinone 8 + Succinate | cytosol | 1.3.99.1 | ERR2230161.contigs.RAST.CDS.3977 or unknown genes and ERR2230161.contigs.RAST.CDS.3978 and unknown genes or (ERR2230161.contigs.RAST.CDS.3976 and ERR2230161.contigs.RAST.CDS.3977) | -
SUCDi: succinate dehydrogenase (irreversible) | Ubiquinone-8 + Succinate → Fumarate + Ubiquinol-8 | cytosol | 1.3.5.2 | ERR2230161.contigs.RAST.CDS.3977 or (unknown gene and ERR2230161.contigs.RAST.CDS.3978 and unknown genes or (ERR2230161.contigs.RAST.CDS.3977 and ERR2230161.contigs.RAST.CDS.3976) | -
FRD3: fumarate reductase | 2-Demethylmenaquinol 8 + Fumarate → 2-Demethylmenaquinone 8 + Succinate | cytosol | 1.3.99.1 | ERR2230161.contigs.RAST.CDS.3977 or (ERR2230161.contigs.RAST.CDS.3978 and unknown genes or (ERR2230161.contigs.RAST.CDS.3976 and ERR2230161.contigs.RAST.CDS.3977) | -
SUCOAS: succinyl-CoA synthetase (ADP-forming) | ATP + CoA + Succinate ⇌ ADP + phosphate + Succinyl-CoA | cytosol | 6.2.1.5 | ERR2230161.contigs.RAST.CDS.3365 and ERR2230161.contigs.RAST.CDS.3366 | -
r0556ci: succinyl-CoA:enzyme N6-(dihydrolipoyl)lysine S-succinyltransferase, irreversible | dihydrolipoamide + Succinyl-CoA → S-Succinyldihydrolipoamide + CoA | cytosol | - | ERR2230161.contigs.RAST.CDS.2011 | -
FUM: Fumarase | Fumarate + H2O ⇌ L-malate | cytosol | 4.2.1.2 | ERR2230161.contigs.RAST.CDS.867 | -
MDH: Malate Dehydrogenase | L-malate + NAD+ ⇌ H+ + NADH + Oxaloacetate | cytosol | 1.1.1.299, 1.1.1.37 | ERR2230161.contigs.RAST.CDS.2432 | -
OAASr: Oxaloacetate synthase, reversible | Citrate + CoA + H+ ⇌ Acetyl-CoA + H2O + Oxaloacetate | cytosol | 2.3.3.1, 2.3.3.3, 4.1.3.7 | ERR2230161.contigs.RAST.CDS.387 or ERR2230161.contigs.RAST.CDS.2434 | -
PPCKr: phosphoenolpyruvate carboxykinase | ATP + Oxaloacetate ⇌ ADP + CO2 + Phosphoenolpyruvate | cytosol | 4.1.1.49 | ERR2230161.contigs.RAST.CDS.2576 | -
ME1: malic enzyme (NAD) | L-malate + NAD+ → CO2 + NADH + Pyruvate | cytosol | 1.1.1.38 | ERR2230161.contigs.RAST.CDS.2511 or ERR2230161.contigs.RAST.CDS.4471 | -
CITL: Citrate Lyase | Citrate → Acetate + Oxaloacetate | cytosol | 4.1.3.6 | - | -
SUCD4: succinate dehyrdogenase | FADH2 + Ubiquinone-8 ⇌ FAD + Ubiquinol-8 | cytosol | 1.3.99.1 | (ERR2230161.contigs.RAST.CDS.3976 and ERR2230161.contigs.RAST.CDS.3977) or ERR2230161.contigs.RAST.CDS.3978 | -

Genes: ERR2230161.contigs.RAST.CDS.2012, ERR2230161.contigs.RAST.CDS.1046, ERR2230161.contigs.RAST.CDS.3977, ERR2230161.contigs.RAST.CDS.3978, ERR2230161.contigs.RAST.CDS.3976, ERR2230161.contigs.RAST.CDS.867, ERR2230161.contigs.RAST.CDS.1453, ERR2230161.contigs.RAST.CDS.2432, ERR2230161.contigs.RAST.CDS.2511, ERR2230161.contigs.RAST.CDS.4471, ERR2230161.contigs.RAST.CDS.387, ERR2230161.contigs.RAST.CDS.2434, ERR2230161.contigs.RAST.CDS.2576, ERR2230161.contigs.RAST.CDS.3365, ERR2230161.contigs.RAST.CDS.3366, ERR2230161.contigs.RAST.CDS.2011